MapMan bin: Multi-process regulation > calcium-dependent signalling > SnRK2-interacting calcium sensor activities
Species: Anthoceros agrestis
Database: MapMan bin assignment (PLAZA 5.0)
Identifier: 27.7.3
Parent bin: Multi-process regulation > calcium-dependent signalling
Child terms with annotated genes: Multi-process regulation > calcium-dependent signalling > SnRK2-interacting calcium sensor activities > SCSsister-clade calcium sensor (2); Multi-process regulation > calcium-dependent signalling > SnRK2-interacting calcium sensor activities > SRC1-clade calcium sensor (1); Multi-process regulation > calcium-dependent signalling > SnRK2-interacting calcium sensor activities > SRC2-clade calcium sensor (1)

Multi-process regulation > calcium-dependent signalling > SnRK2-interacting calcium sensor activities > SCSsister-clade calcium sensor (2):
AagrBONN_evm.TU.Sc2ySwM_228.4145, AagrBONN_evm.TU.Sc2ySwM_228.4858

Multi-process regulation > calcium-dependent signalling > SnRK2-interacting calcium sensor activities > SRC1-clade calcium sensor (1):
- AagrBONN_evm.TU.Sc2ySwM_117.2724

Multi-process regulation > calcium-dependent signalling > SnRK2-interacting calcium sensor activities > SRC2-clade calcium sensor (1):
AagrBONN_evm.TU.Sc2ySwM_117.2724
